Fatty acid elongation in Paratractidigestivibacter faecalis
Subsystem of 2292441.3 (emmamglass/ProbioticsAndWomensHealth), a genome-scale metabolic model of Paratractidigestivibacter faecalis. It holds 8 reactions and 4 genes.
The model file names no subsystems; reactions are grouped by the subsystem or pathway that their identifiers have in BiGG, VMH, KEGG or MetaCyc, so a group may be only a fragment of its pathway.
Gene identifiers with a prefix, such as caer:CSV91_00980, appear to be sequence matches in KEGG and can belong to other species.

- Butyryl-CoA + Acetyl-CoA <-> 3-Oxohexanoyl-CoA + CoA in the cytosol. Acetyl-Coa C-Acyltransferase, Putative / 3-Ketoacyl-Coa Thiolase, Putative (EC 2.3.1.16, 2.3.1.9), encoded by caer:CSV91_00980 or rto:RTO_09160.
- NADH + H+ + 3-Oxohexanoyl-CoA <-> (S)-Hydroxyhexanoyl-CoA + NAD in the cytosol. 3-Hydroxyacyl-Coa Dehydrogenase (C6:0) (EC 1.1.1.211, 1.1.1.35), encoded by eel:EUBELI_01653 or pcat:Pcatena_03730.
- 3-Oxopalmitoyl-CoA + NADH + H+ <-> (S)-3-Hydroxyhexadecanoyl-CoA + NAD in the cytosol. 3-Hydroxyacyl-Coa Dehydrogenase (C16:0) (EC 1.1.1.211, 1.1.1.35), encoded by eel:EUBELI_01653 or pcat:Pcatena_03730.
- 3-Oxooctanoyl-CoA + NADH + H+ <-> (S)-Hydroxyoctanoyl-CoA + NAD in the cytosol. 3-Hydroxyacyl-Coa Dehydrogenase (C8:0) (EC 1.1.1.211, 1.1.1.35), encoded by eel:EUBELI_01653 or pcat:Pcatena_03730.
- (S)-3-Hydroxyacyl-CoA + NAD <-> 3-Oxoacyl-CoA + NADH + H+ in the cytosol. (3S)-3-Hydroxyacyl-CoA:NAD+ oxidoreductase (EC 1.1.1.-, 1.1.1.211, 1.1.1.35), encoded by eel:EUBELI_01653 or pcat:Pcatena_03730.
- 3-Oxodecanoyl-CoA + NADH + H+ <-> (S)-Hydroxydecanoyl-CoA + NAD in the cytosol. 3-Hydroxyacyl-Coa Dehydrogenase (C10:0) (EC 1.1.1.211, 1.1.1.35), encoded by eel:EUBELI_01653 or pcat:Pcatena_03730.
- 3-Oxododecanoyl-CoA + NADH + H+ <-> (S)-3-Hydroxydodecanoyl-CoA + NAD in the cytosol. 3-Hydroxyacyl-Coa Dehydrogenase (C12:0) (EC 1.1.1.211, 1.1.1.35), encoded by eel:EUBELI_01653 or pcat:Pcatena_03730.
- 3-Oxotetradecanoyl-CoA + NADH + H+ <-> (S)-3-Hydroxytetradecanoyl-CoA + NAD in the cytosol. 3-Hydroxyacyl-Coa Dehydrogenase (C14:0) (EC 1.1.1.211, 1.1.1.35), encoded by eel:EUBELI_01653 or pcat:Pcatena_03730.

Genes: caer:CSV91_00980, rto:RTO_09160, eel:EUBELI_01653, pcat:Pcatena_03730